Protein pupylation in Streptomyces corynorhini

Class: Protein modification. Proteins placed by automatic annotation (unreviewed entries).

Other members. Genes: pafA (DVH02_08090, A0A370BD92)
